MapMan bin: Protein modification > targeting peptide maturation > mitochondrion > MPP mitochondrial signal peptidase heterodimer > subunit beta
Species: Davidia involucrata
Database: MapMan bin assignment (PLAZA 5.0)
Identifier: 18.11.2.2.2
Parent bin: Protein modification > targeting peptide maturation > mitochondrion > MPP mitochondrial signal peptidase heterodimer

Genes assigned to this bin (2):
- Dinv16718
- Dinv34954
